Organism: Coffea canephora
Source: MapMan bin assignment (PLAZA 5.0)

Genes assigned to this bin (1):
- Cc06_g05050

MapMan bin: Lipid metabolism > lipid A biosynthesis > 3-deoxy-D-manno-octulosonic acid (Kdo) transferase (KdtA)
Identifier: 5.6.6
Parent bin: Lipid metabolism > lipid A biosynthesis
